Path2Models BMID000000142843: Ethylbenzene degradation
Organism: Burkholderia multivorans (strain ATCC 17616 / 249)
2 reactions and 7 genes.
The model assigns no subsystems; reactions are grouped by the KEGG pathway of their KEGG reaction, so a group may be only a fragment of its pathway. Arrows are two-way because the pipeline did not curate directions.

- CoA + 3-oxo-3-phenylpropionyl-CoA <-> acetyl-CoA(4-) + benzoyl-CoA in the intracellular. R05506 (EC 2.3.1.-, 2.3.1.16), encoded by BMULJ_02681.
- H(+) + NADH(2-) + ethylbenzene + dioxygen <-> cis-1,2-dihydro-3-ethylcatechol + NAD(+) in the intracellular. R05440 (EC 1.14.12.-), encoded by BMULJ_02643 or BMULJ_02644 or BMULJ_03559 or BMULJ_03560 or BMULJ_04508 or BMULJ_04520.